UDP-alpha-D-glucuronate biosynthesis in Hasllibacter halocynthiae

Class: Nucleotide-sugar biosynthesis. Proteins placed by automatic annotation (unreviewed entries).

Sub-pathway: UDP-alpha-D-glucuronate from UDP-alpha-D-glucose
Step 1 of 1: UDP-glucose 6-dehydrogenase (EC 1.1.1.22). Genes: BCF33_2186 (A0A2T0X2Z2)
  UDP-alpha-D-glucose + 2 NAD(+) + H2O = UDP-alpha-D-glucuronate + 2 NADH + 3 H(+) [RHEA:23596]
